Protein modification > targeting peptide maturation > endomembrane system > gamma secretase complex > component NCT
Carica papaya, MapMan bin assignment (PLAZA 5.0)

Identifier: 18.11.1.5.2
Parent bin: Protein modification > targeting peptide maturation > endomembrane system > gamma secretase complex

Genes assigned to this bin (1):
- Cpa.g.sc116.76
